# Redox homeostasis > thiol-based redox regulation > thioredoxin activities > Y-type thioredoxin

Organism: Ceratophyllum demersum
Source: MapMan bin assignment (PLAZA 5.0)

Genes assigned to this bin (2):
- CDE06G0325
- CDE08G1588

Identifier: 10.4.3.6
Parent bin: Redox homeostasis > thiol-based redox regulation > thioredoxin activities
